LPS core biosynthesis in Rugamonas rivuli

Class: Bacterial outer membrane biogenesis. Proteins placed by automatic annotation (unreviewed entries).

Member: lipid IVA 3-deoxy-D-manno-octulosonic acid transferase (EC 2.4.99.12). Genes: GEV01_17550 (A0A843SKP6)
  lipid IVA (E. coli) + CMP-3-deoxy-beta-D-manno-octulosonate = alpha-Kdo-(2->6)-lipid IVA (E. coli) + CMP + H(+) [RHEA:28066]
